TCA cycle in Euryhalocaulis caribicus JL2009
Subsystem of EMBL GEMs Euryhalocaulis caribicus JL2009, a genome-scale metabolic model of Euryhalocaulis caribicus JL2009. It holds 3 reactions and 3 genes.
The model file names no subsystems; reactions are grouped by the subsystem or pathway that their identifiers have in BiGG, VMH, KEGG or MetaCyc, so a group may be only a fragment of its pathway.

1. FRD5, EC 1.3.99.1
   Fumarate + Menaquinol 6 -> Succinate + Menaquinone 6  (cytosol)

2. Pyruvate dehydrogenase (dihydrolipoamide dehydrogenase) reversible, EC 1.8.1.4
   Nicotinamide adenine dinucleotide + Dihydrolipoamide -> H+ + Nicotinamide adenine dinucleotide - reduced + Lipoamide  (cytosol)
   Genes: WP_022697583.1 or WP_022698414.1

3. Oxoglutarate dehydrogenase (lipoamide), EC 1.2.4.2
   2-Oxoglutarate + H+ + Lipoamide <-> CO2 + S Succinyldihydrolipoamide  (cytosol)
   Genes: WP_022699108.1